Protein glycosylation in Haloactinopolyspora alba

Class: Protein modification. Proteins placed by automatic annotation (unreviewed entries).

Other members. Genes: CLV30_105100 (A0A2P8E575)
